A KEGG organism pathway
Organism: Bordetella avium (Prokaryotes > Bacteria > Betaproteobacteria > Bordetella)
Genes are placed on KEGG's reference pathway by orthology. The organism may not use every step.

Interactions and regulation (reference wiring, genes placed by orthology):
* meaD activates Cob(II)alamin by binding.

Genes:
* meaD (BAV0140): putative ATP:cob(I)alamin adenosyltransferase [K00798; EC 2.5.1.17]
* metH (BAV3066): methionine synthase (5-methyltetrahydrofolate--homocysteine methyltransferase) [K00548; EC 2.1.1.13]

Name of this pathway: Cobalamin transport and metabolism - Bordetella avium
KEGG pathway bav04980
Class: Organismal Systems > Digestive system
